Organism: Caldithrix abyssi DSM 13497 LF13, genome GCF_001886815.1 (Other_Bacteria); 1 of 17 orthologous groups of one pathway present.

- Ycf37, Photosystem I assembly protein Ycf37, contains TPR repeats (COG5714): Cabys_RS17550 (WP_006928041.1, 410 aa)
Not found in this genome: PsaA (COG5701), PsaB (COG5702), PsaC (COG5703), PsaD (COG5704), PsaE (COG5705), PsaF (COG5706), PsaI (COG5707), PsaJ (COG5708), PsaK (COG5709), PsaL (COG5710), PsaM (COG5711), Ycf4 (COG5712), Ycf3 (COG5713), Ycf33 (COG5715), LHCA5 (COG5743), PsaX (COG5745)

Pathway or system: Photosystem I.
